Aminoacyl-tRNA biosynthesis - Nitrospirillum viridazoti
KEGG pathway nao00970
Organism: Nitrospirillum viridazoti (Prokaryotes > Bacteria > Alphaproteobacteria > Nitrospirillum)
Genes are placed on KEGG's reference pathway by orthology. The organism may not use every step.
Class: Genetic Information Processing > Translation

## Reactions
  L-Asparaginyl-tRNA(Asn) => L-Aspartyl-tRNA(Asn). L-Asparaginyl-tRNA(Asn) + L-Glutamate + Orthophosphate + ADP <=> L-Aspartyl-tRNA(Asn) + L-Glutamine + ATP + H2O (R04212, EC 6.3.5.6). Catalysed by aspartyl-tRNA(Asn)/glutamyl-tRNA(Gln) amidotransferase subunit A: Y958_17290, Y958_22835, Y958_30510; aspartyl-tRNA(Asn)/glutamyl-tRNA(Gln) amidotransferase subunit B: Y958_06910; aspartyl-tRNA(Asn)/glutamyl-tRNA(Gln) amidotransferase subunit C: Y958_17285.
  Glutaminyl-tRNA => L-Glutamyl-tRNA(Gln). Glutaminyl-tRNA + L-Glutamate + Orthophosphate + ADP <=> L-Glutamyl-tRNA(Gln) + L-Glutamine + ATP + H2O (R03905, EC 6.3.5.7). Catalysed by aspartyl-tRNA(Asn)/glutamyl-tRNA(Gln) amidotransferase subunit A: Y958_17290, Y958_22835, Y958_30510; aspartyl-tRNA(Asn)/glutamyl-tRNA(Gln) amidotransferase subunit B: Y958_06910; aspartyl-tRNA(Asn)/glutamyl-tRNA(Gln) amidotransferase subunit C: Y958_17285.
  L-Glutamate => L-Glutamyl-tRNA(Glu). tRNA(Glu) + L-Glutamate + ATP <=> L-Glutamyl-tRNA(Glu) + Diphosphate + AMP (R05578, EC 6.1.1.17). Catalysed by glutamyl-tRNA synthetase: Y958_06425, Y958_08030.

## Other genes on the map
  Y958_01015: tRNA-Ala [K14218]
  Y958_04375: tRNA-Ala [K14218]
  Y958_12075: tRNA-Ala [K14218]
  Y958_12585: tRNA-Ala [K14218]
  Y958_12590: tRNA-Ala [K14218]
  Y958_24230: tRNA-Ala [K14218]
  Y958_25940: tRNA-Ala [K14218]
  Y958_00750: tRNA-Arg [K14219]
  Y958_12305: tRNA-Arg [K14219]
  Y958_13045: tRNA-Arg [K14219]
  Y958_19315: tRNA-Arg [K14219]
  Y958_18635: tRNA-Asn [K14220]
  Y958_20300: tRNA-Asp [K14221]
  Y958_18565: tRNA-Cys [K14222]
  Y958_04585: tRNA-Gln [K14223]
  Y958_04590: tRNA-Gln [K14223]
  Y958_10330: tRNA-Gln [K14223]
  Y958_14490: tRNA-Glu [K14224]
  Y958_15445: tRNA-Glu [K14224]
  Y958_24215: tRNA-Glu [K14224]
  Y958_25955: tRNA-Glu [K14224]
  Y958_01440: tRNA-Gly [K14225]
  Y958_01445: tRNA-Gly [K14225]
  Y958_04040: tRNA-Gly [K14225]
  Y958_12690: tRNA-Gly [K14225]
  Y958_20390: tRNA-His [K14226]
  Y958_04370: tRNA-Ile [K14227]
  Y958_12080: tRNA-Ile [K14227]
  Y958_24225: tRNA-Ile [K14227]
  Y958_25945: tRNA-Ile [K14227]
  Y958_01625: tRNA-Leu [K14228]
  Y958_01630: tRNA-Leu [K14228]
  Y958_02475: tRNA-Leu [K14228]
  Y958_04325: tRNA-Leu [K14228]
  Y958_12395: tRNA-Leu [K14228]
  Y958_20355: tRNA-Leu [K14228]
  Y958_03450: tRNA-Lys [K14229]
  Y958_03455: tRNA-Lys [K14229]
  Y958_17965: tRNA-Lys [K14229]
  Y958_04390: tRNA-Met [K14230]
  Y958_09310: tRNA-Met [K14230]
  Y958_12060: tRNA-Met [K14230]
  Y958_21000: tRNA-Met [K14230]
  Y958_24245: tRNA-Met [K14230]
  Y958_25925: tRNA-Met [K14230]
  Y958_17040: tRNA-Phe [K14231]
  Y958_07250: tRNA-Pro [K14232]
  Y958_14070: tRNA-Pro [K14232]
  Y958_19305: tRNA-Pro [K14232]
  Y958_00305: tRNA-Ser [K14233]
  Y958_06915: tRNA-Ser [K14233]
  Y958_08205: tRNA-Ser [K14233]
  Y958_11750: tRNA-Ser [K14233]
  Y958_01270: tRNA-Thr [K14234]
  Y958_04025: tRNA-Thr [K14234]
  Y958_20780: tRNA-Thr [K14234]
  Y958_04050: tRNA-Trp [K14235]
  Y958_04035: tRNA-Tyr [K14236]
  Y958_09830: tRNA-Val [K14237]
  Y958_18415: tRNA-Val [K14237]
  Y958_18420: tRNA-Val [K14237]
  Y958_20325: tRNA-Val [K14237]
  Y958_18835: tRNA-Sec [K14238]

## Compounds on the reference map, across all species
L-Glutamate; Glycine; L-Alanine; L-Lysine; L-Aspartate; L-Arginine; L-Glutamine; L-Serine; L-Methionine; L-Tryptophan; L-Phenylalanine; L-Tyrosine; L-Cysteine; Tetrahydrofolate; L-Leucine; L-Histidine; L-Proline; L-Asparagine; L-Valine; L-Threonine; 10-Formyltetrahydrofolate; L-Isoleucine; L-Alanyl-tRNA; O-Phospho-L-serine; L-Lysyl-tRNA; L-Leucyl-tRNA; L-Arginyl-tRNA(Arg); Glutaminyl-tRNA; Glycyl-tRNA(Gly); L-Methionyl-tRNA; L-Seryl-tRNA(Ser); L-Valyl-tRNA(Val); L-Prolyl-tRNA(Pro); L-Tyrosyl-tRNA(Tyr); L-Aspartyl-tRNA(Asp); L-Glutamyl-tRNA(Glu); L-Histidyl-tRNA(His); L-Threonyl-tRNA(Thr); L-Cysteinyl-tRNA(Cys); L-Isoleucyl-tRNA(Ile); N-Formylmethionyl-tRNA; L-Asparaginyl-tRNA(Asn); L-Phenylalanyl-tRNA(Phe); L-Tryptophanyl-tRNA(Trp); L-Glutamyl-tRNA(Gln); L-Aspartyl-tRNA(Asn); L-Seryl-tRNA(Sec); L-Selenocysteinyl-tRNA(Sec); L-Pyrrolysine; O-Phosphoseryl-tRNA(Sec); O-Phosphoseryl-tRNA(Cys); L-Pyrrolysyl-tRNA(Pyl)

## Related pathways
  Alanine, aspartate and glutamate metabolism; Glycine, serine and threonine metabolism; Cysteine and methionine metabolism; Valine, leucine and isoleucine biosynthesis; Lysine biosynthesis; Arginine and proline metabolism; Histidine metabolism; Tryptophan metabolism; Phenylalanine, tyrosine and tryptophan biosynthesis
